CTP biosynthesis via de novo pathway in Vulcanisaeta moutnovskia 768-28

Class: Pyrimidine metabolism. Proteins placed by automatic annotation (unreviewed entries).

Sub-pathway: CTP from UDP
Step 2 of 2: CTP synthase (glutamine hydrolyzing) (EC 6.3.4.2). Genes: pyrG (VMUT_0696, F0QVY3)
  UTP + L-glutamine + ATP + H2O = CTP + L-glutamate + ADP + phosphate + 2 H(+) [RHEA:26426]
  L-glutamine + H2O = L-glutamate + NH4(+) [RHEA:15889]
  UTP + NH4(+) + ATP = CTP + ADP + phosphate + 2 H(+) [RHEA:16597]
